Actinobacillus pleuropneumoniae serovar 4 str. M62
==================================================

Carbohydrate-active enzymes of this genome, by CAZy family (locus or protein name [GenBank protein]).
Taxonomy ID: 754255
Lineage: cellular organisms; Bacteria; Pseudomonadati; Pseudomonadota; Gammaproteobacteria; Pasteurellales; Pasteurellaceae; Actinobacillus; Actinobacillus pleuropneumoniae; Actinobacillus pleuropneumoniae serovar 4
Glycoside Hydrolases (GH) in 16 proteins; GlycosylTransferases (GT) in 39 proteins; Carbohydrate Esterases (CE) in 3 proteins; Carbohydrate-Binding Modules (CBM) in 7 proteins

GH2
  D1097_05340 [UKH41229.1]
GH3
  D1097_05900 [UKH42322.1]
GH19
  D1097_03060 [UKH40807.1]
GH20
  D1097_05805 [UKH41319.1]
GH23
  D1097_07275 [UKH41581.1]
  D1097_03770 [UKH40942.1]
  D1097_09420 [UKH41954.1]
GH32
  D1097_11250 [UKH42284.1]
GH77
  D1097_06540 [UKH41453.1]
GH102
  D1097_04385 [UKH41055.1]
GH103
  D1097_03985 [UKH40982.1]
GH108
  D1097_10080 [UKH42073.1]
GHnc
  D1097_09825 (MltG) [UKH42028.1]
GT2
  D1097_02170 [UKH40640.1]
  D1097_07870 [UKH41683.1]
  D1097_05480 [UKH41255.1]
  D1097_07865 [UKH41682.1]
  D1097_05485 [UKH41256.1]
  D1097_07880 [UKH41685.1]
  D1097_08520 [UKH41788.1]
  D1097_09770 [UKH42018.1]
  D1097_10690 (PgaC) [UKH42182.1]
GT4
  D1097_08845 [UKH41850.1]
GT5
  D1097_01815 (GlgA) [UKH40570.1]
GT9
  D1097_07555 (WaaF) [UKH41624.1]
  D1097_05270 [UKH41216.1]
  D1097_02180 [UKH40642.1]
  D1097_00960 [UKH40418.1]
  D1097_07550 (RfaC) [UKH42331.1]
GT19
  D1097_00035 [UKH40243.1]
GT25
  D1097_05275 [UKH41217.1]
  D1097_05940 (fragment) [UKH41344.1]
  D1097_05935 (fragment) [UKH41343.1]
  D1097_05495 [UKH41258.1]
GT26
  D1097_08325 [UKH41756.1]
GT28
  D1097_00090 (MurG) [UKH40254.1]
GT30
  D1097_06005 [UKH41357.1]
GT32
  D1097_10390 [UKH42125.1]
GT35
  D1097_01820 [UKH40571.1]
  D1097_06500 [UKH41446.1]
GT41
  D1097_08850 [UKH41851.1]
GT51
  D1097_01005 [UKH40427.1]
  D1097_02480 [UKH40700.1]
  D1097_09865 (MrcB) [UKH42033.1]
GT56
  D1097_08335 [UKH41758.1]
GT101
  D1097_08515 [UKH41787.1]
GT107+GT107
  D1097_09175 [UKH41909.1]
GT119
  D1097_00085 (FtsW) [UKH40253.1]
  D1097_08610 (RodA) [UKH41806.1]
GT120
  D1097_08330 [UKH41757.1]
GT121
  D1097_06000 [UKH41356.1]
GT129
  D1097_05490 [UKH41257.1]
CE4+GH153
  D1097_10685 (PgaB) [UKH42181.1]
CE9
  D1097_09510 [UKH41967.1]
CE11
  D1097_00120 [UKH40260.1]
CBM13
  D1097_10810 [UKH42205.1]
CBM48+GH13
  D1097_01805 (GlgX) [UKH40568.1]
  D1097_01800 (GlgB) [UKH40567.1]
CBM50
  D1097_08060 (LysM) [UKH41718.1]
  D1097_10720 [UKH42188.1]
  D1097_06025 [UKH42323.1]
  D1097_10730 [UKH42190.1]